L-lysine degradation via saccharopine pathway in Cryptococcus gattii WM276

Class: Amino-acid degradation. Proteins placed by automatic annotation (unreviewed entries).

Other members. Genes: CGB_B3130C (E6R0F5), CGB_B6710W (E6R1A2)
